Organism: Pseudonocardia cypriaca. Proteins placed by automatic annotation (unreviewed entries).

Sub-pathway: L-glutamate 5-semialdehyde from L-glutamate
Step 1 of 2: glutamate 5-kinase (EC 2.7.2.11). Genes: proB (FB388_5319, A0A543FW82)
  L-glutamate + ATP = L-glutamyl 5-phosphate + ADP [RHEA:14877]

Sub-pathway: L-proline from L-glutamate 5-semialdehyde
Step 1 of 1: pyrroline-5-carboxylate reductase (EC 1.5.1.2). Genes: proC (FB388_6885, A0A543FNR6)
  L-proline + NAD(+) = (S)-1-pyrroline-5-carboxylate + NADH + 2 H(+) [RHEA:14105]
  L-proline + NADP(+) = (S)-1-pyrroline-5-carboxylate + NADPH + 2 H(+) [RHEA:14109]

Not placed at a step:
Other members. Genes: FB388_3204 (A0A543GIF6)

Pathway: L-proline biosynthesis (amino-acid biosynthesis) in Pseudonocardia cypriaca.
